# Protein modification > S-glutathionylation > glutaredoxin

Organism: Lotus japonicus
Source: MapMan bin assignment (PLAZA 5.0)

Genes assigned to this bin (26):
- Lj1g0011681
- Lj1g0013744
- Lj1g0013766
- Lj1g0015981
- Lj1g0018061
- Lj1g0018190
- Lj1g0024213
- Lj1g0024343
- Lj1g0025713
- Lj1g0025813
- Lj2g0025809
- Lj2g0027231
- Lj3g0001522
- Lj3g0013835
- Lj3g0025554
- Lj4g0003969
- Lj5g0002013
- Lj5g0005773
- Lj5g0007779
- Lj5g0009199
- Lj5g0009313
- Lj5g0022417
- Lj6g0003697
- Lj6g0007252
- Lj6g0007963
- LjContig00389g0011360

Identifier: 18.8.1
Parent bin: Protein modification > S-glutathionylation
